Organism: Pseudoalteromonas luteoviolacea DSM 6061. Proteins placed by automatic annotation (unreviewed entries).

Member: glycerol-3-phosphate dehydrogenase [NAD(P)(+)] (EC 1.1.1.94); glycerol-3-phosphate dehydrogenase (NAD(+)) (EC 1.1.1.8). Genes: gpsA (N475_06320, A0A161XWB2)
  sn-glycerol 3-phosphate + NAD(+) = dihydroxyacetone phosphate + NADH + H(+) [RHEA:11092]
  sn-glycerol 3-phosphate + NADP(+) = dihydroxyacetone phosphate + NADPH + H(+) [RHEA:11096]

Pathway: glycerophospholipid metabolism (membrane lipid metabolism) in Pseudoalteromonas luteoviolacea DSM 6061.
